Organism: Homo sapiens

Components:
CREB1 (Cyclic AMP-responsive element-binding protein 1, UniProt P16220)
ATF1 (Cyclic AMP-dependent transcription factor ATF-1, UniProt P18846)
NFIL3 (Nuclear factor interleukin-3-regulated protein, UniProt Q16649)
ARHGAP22 (Rho GTPase-activating protein 22, UniProt Q7Z5H3)

hu.MAP: huMAP3_14417.1
Evidence: machine learning method evidence used in automatic assertion (ECO:0008004)

Complex: Predicted complex ARHGAP22-ATF1-CREB1-NFIL3
Complex Portal accession: CPX-13439